Organism: Daucus carota

Inferred computationally, by protein orthology, from the curated rice pathway; names of forms and residue numbers follow that pathway's proteins.

Steps, following the curated links (steps without a link are placed after those that make their inputs):

1. Phosphoglucomutase
Inputs: G6P
Outputs: G1P
Takes place in: cytosol
Catalysed by: phosphoglucomutase, phosphoglucomutase activity (EC 5.4.2.2)
Where:
  G6P = alpha-D-glucose 6-phosphate(2-)
  G1P = alpha-D-glucose 1-phosphate(2-)
  phosphoglucomutase = any of Homologues of phosphoglucomutase
  Homologues of phosphoglucomutase = any of LOC108199291, LOC108196206
Follows, from another pathway: UTP--glucose-1-phosphate uridylyltransferase
Leads to: step 2
Leads on, in another pathway, to: UTP--glucose-1-phosphate uridylyltransferase; alpha-D-glucose 6-phosphate <=> fructose-6-phosphate [cytosol]; ADP-glucose pyrophosphorylase (AGPase); Glucose-1-phosphate adenylyltransferase (amyloplast)

2. UTP--glucose-1-phosphate uridylyltransferase
Inputs: G1P + UTP
Outputs: PPi + UDP-Glc
Takes place in: cytosol
Where:
  UDP-Glc = UDP-alpha-D-glucose(2-)

3. Sucrose-phosphate synthase
Inputs: UDP-Glc + Fru(6)P
Outputs: UDP + sucrose-6-phosphate
Takes place in: cytosol
Catalysed by: sucrose-phosphate synthase, sucrose-phosphate synthase activity (EC 2.4.1.14)
Where:
  Fru(6)P = beta-D-fructofuranose 6-phosphate(2-)
  sucrose-6-phosphate = sucrose 6(F)-phosphate
  sucrose-phosphate synthase = any of Homologues of sucrose-phosphate synthase (LOC_OS08G20660.1), LOC108193934
  Homologues of sucrose-phosphate synthase (LOC_OS08G20660.1) = any of LOC108226543, LOC108220526, LOC108214238
Follows, from another pathway: UTP--glucose-1-phosphate uridylyltransferase
Leads to: step 4

4. Sucrose-phosphatase
Inputs: H2O + sucrose-6-phosphate
Outputs: Pi + Suc
Takes place in: cytosol
Catalysed by: Homologues of sucrose-phosphatase (LOC_OS01G27880.1), sucrose-phosphate phosphatase activity (EC 3.1.3.24)
Where:
  Suc = sucrose
  Homologues of sucrose-phosphatase (LOC_OS01G27880.1) = any of LOC108206327, LOC108216063, LOC108223892

5. Sucrose synthase
Inputs: Fru + UDP-Glc
Outputs: Suc + UDP
Takes place in: cytosol
Catalysed by: sucrose synthase, sucrose synthase activity (EC 2.4.1.13)
Where:
  Fru = D-fructose
  sucrose synthase = any of Homologues of sucrose synthase (LOC_OS07G42490.1), LOC108216259, Homologues of sucrose synthase (LOC_OS03G22120.1)
  Homologues of sucrose synthase (LOC_OS07G42490.1) = any of LOC108196428, LOC108196194, LOC108199296
  Homologues of sucrose synthase (LOC_OS03G22120.1) = any of LOC108202090, LOC108222408
Follows, from another pathway: UDP-glucose 4-epimerase; UTP--glucose-1-phosphate uridylyltransferase
Leads on, in another pathway, to: UTP--glucose-1-phosphate uridylyltransferase

Genes (17): DCAR_028187, LOC108193934, LOC108196194, LOC108196206, LOC108196428, LOC108199291, LOC108199296, LOC108199928, LOC108202090, LOC108206327, LOC108214238, LOC108216063, LOC108216259, LOC108220526, LOC108222408, LOC108223892, LOC108226543

These steps make up the pathway: Sucrose biosynthesis
Plant Reactome R-DCA-1119465; GO: sucrose biosynthetic process (GO:0005986)

Part of: Carbohydrate metabolism